LPS lipid A biosynthesis in Heyndrickxia ginsengihumi

Class: Bacterial outer membrane biogenesis. Proteins placed by automatic annotation (unreviewed entries).

Member: glucosamine-1-phosphate N-acetyltransferase (EC 2.3.1.157); UDP-N-acetylglucosamine diphosphorylase (EC 2.7.7.23). Genes: glmU (G4D61_14495, A0A6M0P9Z2)
  alpha-D-glucosamine 1-phosphate + acetyl-CoA = N-acetyl-alpha-D-glucosamine 1-phosphate + CoA + H(+) [RHEA:13725]
  N-acetyl-alpha-D-glucosamine 1-phosphate + UTP + H(+) = UDP-N-acetyl-alpha-D-glucosamine + diphosphate [RHEA:13509]
